AGORA2 Grimontia hollisae CIP 101886: Pyruvate metabolism
Organism: Grimontia hollisae CIP 101886
14 reactions and 21 genes.
Reactions are grouped by the subsystem they have in other AGORA2 strains.

reaction | equation | compartment | EC | gene rule | PMID
AACGLYDH: aldehyde dehydrogenase (aminoacetaldehyde, nad[c]) | Aminoacetaldehyde + H2O + NAD+ ⇌ Glycine + 2 H+ + NADH | cytoplasm | 1.2.1.3 | g.2925.peg.1832 | -
ACKr: acetate kinase | Acetate + ATP ⇌ Acetyl phosphate + ADP | cytoplasm | 2.7.2.1 | g.2925.peg.916 or g.2925.peg.433 | -
PTAr: phosphotransacetylase | Acetyl-CoA + phosphate ⇌ Acetyl phosphate + CoA | cytoplasm | 2.3.1.8 | g.2925.peg.131 | -
AKGS: 2-Oxogluterate synthase | CO2 + NADH + Succinyl-CoA → 2-Oxoglutarate + CoA + NAD+ | cytoplasm | 1.2.4.2, 1.8.1.4, 2.3.1.61 | 675812.3.peg.3220 or 675812.3.peg.3221 | -
ALCD19: alcohol dehydrogenase (glycerol) | D-Glyceraldehyde + H+ + NADH ⇌ Glycerol + NAD+ | cytoplasm | 1.1.1.1 | g.2925.peg.3479 or g.2925.peg.2125 or g.2925.peg.505 | -
LACL: S lactate acetaldehyde lyase formate forming | L-lactate → Acetaldehyde + Formate | cytoplasm | - | g.2925.peg.170 | -
ACALD: acetaldehyde dehydrogenase (acetylating) | Acetaldehyde + CoA + NAD+ ⇌ Acetyl-CoA + H+ + NADH | cytoplasm | 1.2.1.10 | g.2925.peg.2125 | -
ACCOACL: Acetyl-CoA:carbon-dioxide ligase (ADP-forming) | Acetyl-CoA + Carboxybiotin-carboxyl-carrier protein → Holocarboxylase (biotin covalent bound to Lys residue of apoC) + Malonyl-CoA | cytoplasm | 6.4.1.2 | g.2925.peg.2870 and g.2925.peg.2361 | -
ME2: Malic Enzyme (NADP) | L-malate + NADP+ → CO2 + NADPH + Pyruvate | cytoplasm | 1.1.1.40 | g.2925.peg.2226 | -
PFL: pyruvate formate lyase | CoA + Pyruvate → Acetyl-CoA + Formate | cytoplasm | 2.3.1.54 | g.2925.peg.375 or g.2925.peg.1063 or g.2925.peg.286 | -
MGSA: Methylglyoxal Synthase | Dihydroxyacetone phosphate → methylglyoxal + phosphate | cytoplasm | 4.2.3.3 | g.2925.peg.126 | -
LGTHL: Lactoylglutathione Lyase | Reduced glutathione + methylglyoxal → (R)-S-lactoylglutathionate(1-) | cytoplasm | 4.4.1.5 | g.2925.peg.1166 or g.2925.peg.259 | -
GLYOX: Hydroxyacylglutathione Hydrolase | H2O + (R)-S-lactoylglutathionate(1-) → Reduced glutathione + H+ + D-lactate | cytoplasm | 3.1.2.6 | g.2925.peg.2736 | -
PPC: phosphoenolpyruvate carboxylase | CO2 + H2O + Phosphoenolpyruvate → H+ + Oxaloacetate + phosphate | cytoplasm | 4.1.1.31 | g.2925.peg.2935 | -

Genes: g.2925.peg.1832, g.2925.peg.2125, g.2925.peg.2870, g.2925.peg.2361, g.2925.peg.916, g.2925.peg.433, 675812.3.peg.3220, 675812.3.peg.3221, g.2925.peg.3479, g.2925.peg.505, g.2925.peg.2736, g.2925.peg.170, g.2925.peg.1166, g.2925.peg.259, g.2925.peg.2226, g.2925.peg.126, g.2925.peg.375, g.2925.peg.1063, g.2925.peg.286, g.2925.peg.2935, g.2925.peg.131